Organism: Oryza glaberrima
Source: PlantRegMap (part 4 of 4)
Method: promoter motif matches that lie in conserved elements or pass the FunTFBS conservation filter

Targets with a motif in a conserved element, continued:
ORGLA06G0064900 ORGLA06G0065300 ORGLA06G0065400 ORGLA06G0065700 ORGLA06G0067100 ORGLA06G0067300 ORGLA06G0067500 ORGLA06G0068700 ORGLA06G0068800 ORGLA06G0069700 ORGLA06G0069900 ORGLA06G0070100 ORGLA06G0070200 ORGLA06G0070500 ORGLA06G0071000 ORGLA06G0071500 ORGLA06G0072500 ORGLA06G0073500 ORGLA06G0074400 ORGLA06G0074600 ORGLA06G0074800 ORGLA06G0074900 ORGLA06G0075000 ORGLA06G0075200 ORGLA06G0075700
ORGLA06G0076300 ORGLA06G0077400 ORGLA06G0079100 ORGLA06G0079600 ORGLA06G0081100 ORGLA06G0081300 ORGLA06G0081800 ORGLA06G0082900 ORGLA06G0083200 ORGLA06G0083400 ORGLA06G0083500 ORGLA06G0083800 ORGLA06G0084100 ORGLA06G0085300 ORGLA06G0086900 ORGLA06G0087400 ORGLA06G0087600 ORGLA06G0087700 ORGLA06G0088100 ORGLA06G0088200 ORGLA06G0088400 ORGLA06G0089100 ORGLA06G0090000 ORGLA06G0091500 ORGLA06G0091900
ORGLA06G0092400 ORGLA06G0093800 ORGLA06G0093900 ORGLA06G0095300 ORGLA06G0096400 ORGLA06G0096700 ORGLA06G0096800 ORGLA06G0098800 ORGLA06G0099000 ORGLA06G0100800 ORGLA06G0101300 ORGLA06G0102200 ORGLA06G0102500 ORGLA06G0102600 ORGLA06G0103900 ORGLA06G0104000 ORGLA06G0104400 ORGLA06G0107800 ORGLA06G0108800 ORGLA06G0109500 ORGLA06G0109900 ORGLA06G0112500 ORGLA06G0113000 ORGLA06G0116800 ORGLA06G0117200
ORGLA06G0117500 ORGLA06G0117800 ORGLA06G0118000 ORGLA06G0118300 ORGLA06G0119300 ORGLA06G0120000 ORGLA06G0120100 ORGLA06G0120500 ORGLA06G0121200 ORGLA06G0123100 ORGLA06G0123600 ORGLA06G0127600 ORGLA06G0128400 ORGLA06G0128800 ORGLA06G0129400 ORGLA06G0129700 ORGLA06G0131100 ORGLA06G0131700 ORGLA06G0132800 ORGLA06G0132900 ORGLA06G0133400 ORGLA06G0134900 ORGLA06G0135700 ORGLA06G0136100 ORGLA06G0136800
ORGLA06G0137100 ORGLA06G0138900 ORGLA06G0139400 ORGLA06G0139500 ORGLA06G0140700 ORGLA06G0142600 ORGLA06G0142900 ORGLA06G0144800 ORGLA06G0145300 ORGLA06G0145900 ORGLA06G0147400 ORGLA06G0150400 ORGLA06G0150800 ORGLA06G0151200 ORGLA06G0151800 ORGLA06G0152300 ORGLA06G0152400 ORGLA06G0154300 ORGLA06G0154700 ORGLA06G0155500 ORGLA06G0155900 ORGLA06G0156400 ORGLA06G0156800 ORGLA06G0158000 ORGLA06G0158100
ORGLA06G0158900 ORGLA06G0160300 ORGLA06G0160700 ORGLA06G0163500 ORGLA06G0164000 ORGLA06G0165000 ORGLA06G0165700 ORGLA06G0165800 ORGLA06G0165900 ORGLA06G0166300 ORGLA06G0166900 ORGLA06G0167000 ORGLA06G0167700 ORGLA06G0168300 ORGLA06G0168400 ORGLA06G0169700 ORGLA06G0169800 ORGLA06G0170400 ORGLA06G0171600 ORGLA06G0172800 ORGLA06G0174300 ORGLA06G0174400 ORGLA06G0175700 ORGLA06G0175900 ORGLA06G0177100
ORGLA06G0177900 ORGLA06G0180100 ORGLA06G0181400 ORGLA06G0182200 ORGLA06G0183600 ORGLA06G0183800 ORGLA06G0184500 ORGLA06G0184800 ORGLA06G0185700 ORGLA06G0187000 ORGLA06G0187400 ORGLA06G0188100 ORGLA06G0188400 ORGLA06G0189800 ORGLA06G0190100 ORGLA06G0191600 ORGLA06G0192200 ORGLA06G0192500 ORGLA06G0192600 ORGLA06G0192900 ORGLA06G0194500 ORGLA06G0194800 ORGLA06G0195100 ORGLA06G0195500 ORGLA06G0197100
ORGLA06G0197400 ORGLA06G0197500 ORGLA06G0198000 ORGLA06G0198100 ORGLA06G0198200 ORGLA06G0199600 ORGLA06G0200300 ORGLA06G0200600 ORGLA06G0201500 ORGLA06G0202000 ORGLA06G0203500 ORGLA06G0204000 ORGLA06G0204200 ORGLA06G0205100 ORGLA06G0207500 ORGLA06G0207600 ORGLA06G0209100 ORGLA06G0209600 ORGLA06G0209700 ORGLA06G0209800 ORGLA06G0210500 ORGLA06G0210800 ORGLA06G0212200 ORGLA06G0212300 ORGLA06G0214300
ORGLA06G0215000 ORGLA06G0216100 ORGLA06G0216500 ORGLA06G0216800 ORGLA06G0218300 ORGLA06G0218600 ORGLA06G0218700 ORGLA06G0219500 ORGLA06G0220000 ORGLA06G0220500 ORGLA06G0220700 ORGLA06G0221700 ORGLA06G0221800 ORGLA06G0222500 ORGLA06G0222900 ORGLA06G0223000 ORGLA06G0223600 ORGLA06G0223700 ORGLA06G0223800 ORGLA06G0223900 ORGLA06G0225200 ORGLA06G0225900 ORGLA06G0226200 ORGLA06G0226300 ORGLA06G0226400
ORGLA06G0226500 ORGLA06G0228900 ORGLA06G0229000 ORGLA06G0229500 ORGLA06G0229600 ORGLA06G0230100 ORGLA06G0230200 ORGLA06G0230300 ORGLA06G0230800 ORGLA06G0231500 ORGLA06G0231600 ORGLA06G0231700 ORGLA06G0232400 ORGLA06G0235400 ORGLA06G0236100 ORGLA06G0236800 ORGLA06G0237700 ORGLA06G0238200 ORGLA06G0238300 ORGLA06G0239100 ORGLA06G0240700 ORGLA06G0240900 ORGLA06G0243700 ORGLA06G0244800 ORGLA06G0246300
ORGLA06G0247800 ORGLA06G0255200 ORGLA06G0256200 ORGLA06G0257400 ORGLA06G0265800 ORGLA06G0272700 ORGLA06G0273100 ORGLA06G0273900 ORGLA06G0278000 ORGLA06G0278800 ORGLA06G0282200 ORGLA06G0282400 ORGLA06G0283200 ORGLA06G0286600 ORGLA06G0286700 ORGLA06G0287400 ORGLA06G0288000 ORGLA06G0288200 ORGLA06G0291300 ORGLA06G0292100 ORGLA06G0292200 ORGLA06G0292400 ORGLA06G0293800 ORGLA07G0001200 ORGLA07G0001800
ORGLA07G0002600 ORGLA07G0004100 ORGLA07G0004300 ORGLA07G0005700 ORGLA07G0006000 ORGLA07G0007500 ORGLA07G0007600 ORGLA07G0008400 ORGLA07G0008500 ORGLA07G0008600 ORGLA07G0013300 ORGLA07G0015100 ORGLA07G0015900 ORGLA07G0016600 ORGLA07G0017100 ORGLA07G0019700 ORGLA07G0019900 ORGLA07G0020100 ORGLA07G0020400 ORGLA07G0023400 ORGLA07G0026400 ORGLA07G0027200 ORGLA07G0027600 ORGLA07G0027800 ORGLA07G0028700
ORGLA07G0031500 ORGLA07G0031700 ORGLA07G0032200 ORGLA07G0032600 ORGLA07G0033200 ORGLA07G0033300 ORGLA07G0033600 ORGLA07G0034300 ORGLA07G0034500 ORGLA07G0034900 ORGLA07G0035400 ORGLA07G0037200 ORGLA07G0039600 ORGLA07G0040200 ORGLA07G0040400 ORGLA07G0041300 ORGLA07G0041400 ORGLA07G0041600 ORGLA07G0042100 ORGLA07G0042200 ORGLA07G0042700 ORGLA07G0042800 ORGLA07G0043100 ORGLA07G0044500 ORGLA07G0050600
ORGLA07G0051900 ORGLA07G0053800 ORGLA07G0054800 ORGLA07G0059700 ORGLA07G0059800 ORGLA07G0061400 ORGLA07G0062700 ORGLA07G0063000 ORGLA07G0063400 ORGLA07G0064200 ORGLA07G0066500 ORGLA07G0067500 ORGLA07G0067700 ORGLA07G0070900 ORGLA07G0072700 ORGLA07G0073300 ORGLA07G0073500 ORGLA07G0074300 ORGLA07G0075000 ORGLA07G0075700 ORGLA07G0076100 ORGLA07G0076400 ORGLA07G0078100 ORGLA07G0079200 ORGLA07G0080300
ORGLA07G0086200 ORGLA07G0090200 ORGLA07G0091600 ORGLA07G0092500 ORGLA07G0092700 ORGLA07G0093700 ORGLA07G0094200 ORGLA07G0095200 ORGLA07G0095700 ORGLA07G0096500 ORGLA07G0097900 ORGLA07G0098000 ORGLA07G0099400 ORGLA07G0099700 ORGLA07G0100200 ORGLA07G0100300 ORGLA07G0100400 ORGLA07G0101300 ORGLA07G0103300 ORGLA07G0104200 ORGLA07G0109800 ORGLA07G0110000 ORGLA07G0110200 ORGLA07G0110400 ORGLA07G0111400
ORGLA07G0112400 ORGLA07G0113800 ORGLA07G0115500 ORGLA07G0115700 ORGLA07G0115800 ORGLA07G0116300 ORGLA07G0116700 ORGLA07G0117400 ORGLA07G0117500 ORGLA07G0117600 ORGLA07G0118500 ORGLA07G0118900 ORGLA07G0121800 ORGLA07G0123000 ORGLA07G0123500 ORGLA07G0123800 ORGLA07G0124300 ORGLA07G0126500 ORGLA07G0127200 ORGLA07G0130300 ORGLA07G0130400 ORGLA07G0130600 ORGLA07G0131200 ORGLA07G0132400 ORGLA07G0132500
ORGLA07G0132600 ORGLA07G0132900 ORGLA07G0133100 ORGLA07G0134000 ORGLA07G0135900 ORGLA07G0136000 ORGLA07G0136100 ORGLA07G0137300 ORGLA07G0138400 ORGLA07G0140500 ORGLA07G0140700 ORGLA07G0141600 ORGLA07G0142400 ORGLA07G0142900 ORGLA07G0144400 ORGLA07G0145200 ORGLA07G0145300 ORGLA07G0146800 ORGLA07G0148500 ORGLA07G0148900 ORGLA07G0149200 ORGLA07G0149400 ORGLA07G0149500 ORGLA07G0151400 ORGLA07G0151600
ORGLA07G0151900 ORGLA07G0152200 ORGLA07G0153400 ORGLA07G0154600 ORGLA07G0154800 ORGLA07G0154900 ORGLA07G0155000 ORGLA07G0156400 ORGLA07G0156600 ORGLA07G0157000 ORGLA07G0158200 ORGLA07G0159400 ORGLA07G0160000 ORGLA07G0160100 ORGLA07G0160600 ORGLA07G0160700 ORGLA07G0161700 ORGLA07G0162300 ORGLA07G0164100 ORGLA07G0164700 ORGLA07G0165500 ORGLA07G0165800 ORGLA07G0166000 ORGLA07G0166200 ORGLA07G0166400
ORGLA07G0166700 ORGLA07G0166800 ORGLA07G0168000 ORGLA07G0168900 ORGLA07G0169000 ORGLA07G0170100 ORGLA07G0170400 ORGLA07G0171900 ORGLA07G0172400 ORGLA07G0172900 ORGLA07G0173100 ORGLA07G0173500 ORGLA07G0173700 ORGLA07G0174100 ORGLA07G0175100 ORGLA07G0175500 ORGLA07G0175600 ORGLA07G0175900 ORGLA07G0176000 ORGLA07G0177900 ORGLA07G0178200 ORGLA07G0178400 ORGLA07G0179200 ORGLA07G0179300 ORGLA07G0180300
ORGLA07G0181900 ORGLA07G0182100 ORGLA07G0182200 ORGLA07G0182400 ORGLA07G0183300 ORGLA07G0183900 ORGLA07G0184000 ORGLA07G0184100 ORGLA07G0184800 ORGLA07G0185100 ORGLA07G0185300 ORGLA07G0186200 ORGLA07G0186400 ORGLA07G0187300 ORGLA07G0187400 ORGLA07G0187700 ORGLA07G0189300 ORGLA07G0189600 ORGLA07G0189900 ORGLA07G0191600 ORGLA07G0191900 ORGLA07G0192100 ORGLA07G0192300 ORGLA07G0192400 ORGLA07G0192800
ORGLA07G0193300 ORGLA07G0193400 ORGLA07G0193700 ORGLA07G0193800 ORGLA07G0194200 ORGLA07G0194800 ORGLA07G0195300 ORGLA07G0195400 ORGLA07G0196100 ORGLA07G0196200 ORGLA07G0196600 ORGLA07G0196700 ORGLA07G0196900 ORGLA07G0197200 ORGLA07G0198900 ORGLA07G0199700 ORGLA07G0199800 ORGLA07G0200400 ORGLA07G0200500 ORGLA07G0200600 ORGLA07G0200800 ORGLA07G0201200 ORGLA07G0201400 ORGLA07G0203400 ORGLA07G0203800
ORGLA07G0204400 ORGLA07G0204500 ORGLA07G0204900 ORGLA07G0205000 ORGLA07G0205800 ORGLA07G0206400 ORGLA07G0206500 ORGLA07G0207500 ORGLA07G0207600 ORGLA07G0207700 ORGLA07G0208700 ORGLA07G0209400 ORGLA07G0209500 ORGLA07G0209900 ORGLA07G0210000 ORGLA07G0210100 ORGLA07G0210500 ORGLA07G0210700 ORGLA07G0210800 ORGLA07G0211100 ORGLA07G0211800 ORGLA07G0213400 ORGLA07G0214500 ORGLA07G0215000 ORGLA07G0217300
ORGLA07G0217400 ORGLA07G0217900 ORGLA07G0218100 ORGLA07G0223200 ORGLA07G0223300 ORGLA07G0223700 ORGLA07G0229500 ORGLA07G0231300 ORGLA07G0231900 ORGLA07G0236600 ORGLA07G0236900 ORGLA07G0237700 ORGLA07G0238400 ORGLA07G0238900 ORGLA07G0239000 ORGLA07G0240500 ORGLA07G0243200 ORGLA07G0244200 ORGLA07G0244400 ORGLA07G0244900 ORGLA07G0245000 ORGLA07G0245200 ORGLA07G0245500 ORGLA07G0245800 ORGLA07G0245900
ORGLA07G0246000 ORGLA07G0246500 ORGLA07G0249400 ORGLA07G0250000 ORGLA07G0250400 ORGLA07G0251000 ORGLA07G0251100 ORGLA07G0251400 ORGLA07G0251700 ORGLA07G0252000 ORGLA07G0253700 ORGLA07G0254700 ORGLA07G0254800 ORGLA07G0256600 ORGLA07G0257400 ORGLA07G0257500 ORGLA07G0258100 ORGLA07G0258300 ORGLA07G0259300 ORGLA07G0259900 ORGLA07G0260100 ORGLA07G0262700 ORGLA07G0263600 ORGLA07G0263900 ORGLA07G0264100
ORGLA07G0264500 ORGLA07G0265200 ORGLA07G0265800 ORGLA07G0266100 ORGLA07G0266400 ORGLA07G0266600 ORGLA07G0267000 ORGLA08G0000200 ORGLA08G0000300 ORGLA08G0000400 ORGLA08G0000500 ORGLA08G0001100 ORGLA08G0001200 ORGLA08G0001800 ORGLA08G0002900 ORGLA08G0003000 ORGLA08G0003100 ORGLA08G0003300 ORGLA08G0003800 ORGLA08G0004200 ORGLA08G0005300 ORGLA08G0005400 ORGLA08G0005500 ORGLA08G0005800 ORGLA08G0005900
ORGLA08G0006300 ORGLA08G0006700 ORGLA08G0006800 ORGLA08G0007000 ORGLA08G0007700 ORGLA08G0011500 ORGLA08G0012100 ORGLA08G0012200 ORGLA08G0012400 ORGLA08G0013500 ORGLA08G0014500 ORGLA08G0016100 ORGLA08G0016600 ORGLA08G0017100 ORGLA08G0018500 ORGLA08G0018600 ORGLA08G0020200 ORGLA08G0022000 ORGLA08G0023800 ORGLA08G0024000 ORGLA08G0024100 ORGLA08G0024200 ORGLA08G0024300 ORGLA08G0025800 ORGLA08G0026200
ORGLA08G0027200 ORGLA08G0027300 ORGLA08G0028100 ORGLA08G0028300 ORGLA08G0028900 ORGLA08G0029700 ORGLA08G0030000 ORGLA08G0030400 ORGLA08G0030500 ORGLA08G0030800 ORGLA08G0031600 ORGLA08G0031900 ORGLA08G0032000 ORGLA08G0032100 ORGLA08G0032600 ORGLA08G0036600 ORGLA08G0037300 ORGLA08G0039800 ORGLA08G0040200 ORGLA08G0040300 ORGLA08G0040800 ORGLA08G0040900 ORGLA08G0041000 ORGLA08G0041300 ORGLA08G0041600
ORGLA08G0041900 ORGLA08G0043100 ORGLA08G0044500 ORGLA08G0044600 ORGLA08G0045000 ORGLA08G0045900 ORGLA08G0046400 ORGLA08G0046800 ORGLA08G0053900 ORGLA08G0054100 ORGLA08G0054700 ORGLA08G0057000 ORGLA08G0057300 ORGLA08G0058700 ORGLA08G0059400 ORGLA08G0060200 ORGLA08G0060600 ORGLA08G0061200 ORGLA08G0063500 ORGLA08G0063900 ORGLA08G0064700 ORGLA08G0064900 ORGLA08G0066200 ORGLA08G0066600 ORGLA08G0066900
ORGLA08G0067100 ORGLA08G0067400 ORGLA08G0068500 ORGLA08G0070200 ORGLA08G0070400 ORGLA08G0071700 ORGLA08G0071800 ORGLA08G0072700 ORGLA08G0073000 ORGLA08G0073500 ORGLA08G0075000 ORGLA08G0075700 ORGLA08G0075900 ORGLA08G0078300 ORGLA08G0079500 ORGLA08G0081200 ORGLA08G0081500 ORGLA08G0082400 ORGLA08G0083800 ORGLA08G0084700 ORGLA08G0085000 ORGLA08G0087600 ORGLA08G0088000 ORGLA08G0090600 ORGLA08G0091600
ORGLA08G0092100 ORGLA08G0092500 ORGLA08G0094000 ORGLA08G0094600 ORGLA08G0094800 ORGLA08G0095600 ORGLA08G0097700 ORGLA08G0098600 ORGLA08G0100600 ORGLA08G0100700 ORGLA08G0101700 ORGLA08G0101800 ORGLA08G0103000 ORGLA08G0104700 ORGLA08G0105200 ORGLA08G0107900 ORGLA08G0109300 ORGLA08G0111500 ORGLA08G0111900 ORGLA08G0112200 ORGLA08G0113600 ORGLA08G0114500 ORGLA08G0118000 ORGLA08G0118800 ORGLA08G0118900
ORGLA08G0120200 ORGLA08G0120300 ORGLA08G0120400 ORGLA08G0122400 ORGLA08G0122500 ORGLA08G0124600 ORGLA08G0125800 ORGLA08G0127000 ORGLA08G0127300 ORGLA08G0127600 ORGLA08G0128600 ORGLA08G0129900 ORGLA08G0130500 ORGLA08G0130700 ORGLA08G0132000 ORGLA08G0132700 ORGLA08G0133900 ORGLA08G0134300 ORGLA08G0134900 ORGLA08G0135300 ORGLA08G0135800 ORGLA08G0137300 ORGLA08G0138000 ORGLA08G0138400 ORGLA08G0139200
ORGLA08G0140100 ORGLA08G0140200 ORGLA08G0140700 ORGLA08G0141000 ORGLA08G0141100 ORGLA08G0144300 ORGLA08G0144600 ORGLA08G0144700 ORGLA08G0144800 ORGLA08G0145700 ORGLA08G0145800 ORGLA08G0145900 ORGLA08G0146000 ORGLA08G0146800 ORGLA08G0148400 ORGLA08G0148500 ORGLA08G0149300 ORGLA08G0150000 ORGLA08G0150100 ORGLA08G0150300 ORGLA08G0151200 ORGLA08G0151700 ORGLA08G0153500 ORGLA08G0153700 ORGLA08G0153800
ORGLA08G0154100 ORGLA08G0154700 ORGLA08G0154900 ORGLA08G0155600 ORGLA08G0157100 ORGLA08G0157300 ORGLA08G0157400 ORGLA08G0157900 ORGLA08G0158300 ORGLA08G0158600 ORGLA08G0158700 ORGLA08G0159800 ORGLA08G0159900 ORGLA08G0160400 ORGLA08G0161200 ORGLA08G0161600 ORGLA08G0161800 ORGLA08G0162000 ORGLA08G0162800 ORGLA08G0162900 ORGLA08G0163900 ORGLA08G0164300 ORGLA08G0167900 ORGLA08G0168100 ORGLA08G0170400
ORGLA08G0170600 ORGLA08G0171000 ORGLA08G0171100 ORGLA08G0171300 ORGLA08G0173200 ORGLA08G0173700 ORGLA08G0173900 ORGLA08G0175800 ORGLA08G0176900 ORGLA08G0177000 ORGLA08G0178700 ORGLA08G0178800 ORGLA08G0179000 ORGLA08G0179300 ORGLA08G0181600 ORGLA08G0181700 ORGLA08G0182100 ORGLA08G0183000 ORGLA08G0183100 ORGLA08G0183800 ORGLA08G0183900 ORGLA08G0184000 ORGLA08G0184100 ORGLA08G0184200 ORGLA08G0184800
ORGLA08G0186500 ORGLA08G0187100 ORGLA08G0187300 ORGLA08G0187700 ORGLA08G0187800 ORGLA08G0188100 ORGLA08G0189500 ORGLA08G0189700 ORGLA08G0189800 ORGLA08G0190500 ORGLA08G0190600 ORGLA08G0190800 ORGLA08G0191100 ORGLA08G0191200 ORGLA08G0191600 ORGLA08G0192600 ORGLA08G0192800 ORGLA08G0192900 ORGLA08G0193400 ORGLA08G0195800 ORGLA08G0197200 ORGLA08G0199900 ORGLA08G0201900 ORGLA08G0202100 ORGLA08G0202200
ORGLA08G0202800 ORGLA08G0208900 ORGLA08G0211200 ORGLA08G0212600 ORGLA08G0216000 ORGLA08G0216200 ORGLA08G0216700 ORGLA08G0216800 ORGLA08G0218300 ORGLA08G0218400 ORGLA08G0218600 ORGLA08G0219000 ORGLA08G0219300 ORGLA08G0219400 ORGLA08G0219600 ORGLA08G0219900 ORGLA08G0220300 ORGLA08G0221200 ORGLA08G0221400 ORGLA08G0222100 ORGLA08G0222400 ORGLA08G0224200 ORGLA08G0224700 ORGLA08G0224900 ORGLA08G0225500
ORGLA08G0225800 ORGLA08G0227000 ORGLA08G0227400 ORGLA08G0227500 ORGLA08G0227600 ORGLA08G0229500 ORGLA08G0230300 ORGLA08G0231100 ORGLA08G0231300 ORGLA08G0232100 ORGLA08G0232200 ORGLA08G0232300 ORGLA08G0234300 ORGLA08G0234400 ORGLA08G0234800 ORGLA08G0236400 ORGLA08G0236500 ORGLA08G0236600 ORGLA09G0001400 ORGLA09G0001500 ORGLA09G0001900 ORGLA09G0003200 ORGLA09G0003500 ORGLA09G0004000 ORGLA09G0006900
ORGLA09G0008700 ORGLA09G0011100 ORGLA09G0012600 ORGLA09G0013000 ORGLA09G0013700 ORGLA09G0014400 ORGLA09G0014500 ORGLA09G0016600 ORGLA09G0016900 ORGLA09G0017600 ORGLA09G0018900 ORGLA09G0019000 ORGLA09G0020200 ORGLA09G0021300 ORGLA09G0022500 ORGLA09G0023500 ORGLA09G0024800 ORGLA09G0025000 ORGLA09G0026300 ORGLA09G0027000 ORGLA09G0027900 ORGLA09G0028300 ORGLA09G0029700 ORGLA09G0030200 ORGLA09G0030500
ORGLA09G0032700 ORGLA09G0033300 ORGLA09G0033800 ORGLA09G0034000 ORGLA09G0034400 ORGLA09G0034600 ORGLA09G0034700 ORGLA09G0035400 ORGLA09G0035800 ORGLA09G0041700 ORGLA09G0041800 ORGLA09G0042800 ORGLA09G0048100 ORGLA09G0052900 ORGLA09G0054300 ORGLA09G0054700 ORGLA09G0054900 ORGLA09G0055800 ORGLA09G0057700 ORGLA09G0057800 ORGLA09G0058400 ORGLA09G0059100 ORGLA09G0059200 ORGLA09G0059300 ORGLA09G0060600
ORGLA09G0062600 ORGLA09G0063300 ORGLA09G0063600 ORGLA09G0065000 ORGLA09G0065400 ORGLA09G0068000 ORGLA09G0070800 ORGLA09G0071100 ORGLA09G0073500 ORGLA09G0074400 ORGLA09G0074600 ORGLA09G0075400 ORGLA09G0076200 ORGLA09G0076300 ORGLA09G0076700 ORGLA09G0077200 ORGLA09G0077400 ORGLA09G0077700 ORGLA09G0079300 ORGLA09G0079800 ORGLA09G0080200 ORGLA09G0082900 ORGLA09G0084200 ORGLA09G0085500 ORGLA09G0085900
ORGLA09G0087600 ORGLA09G0087900 ORGLA09G0088000 ORGLA09G0089300 ORGLA09G0090000 ORGLA09G0091100 ORGLA09G0091200 ORGLA09G0092100 ORGLA09G0092200 ORGLA09G0092400 ORGLA09G0094600 ORGLA09G0094700 ORGLA09G0094800 ORGLA09G0095000 ORGLA09G0095500 ORGLA09G0095600 ORGLA09G0096600 ORGLA09G0097200 ORGLA09G0097500 ORGLA09G0098200 ORGLA09G0099400 ORGLA09G0100200 ORGLA09G0100400 ORGLA09G0100900 ORGLA09G0102600
ORGLA09G0103700 ORGLA09G0105200 ORGLA09G0106200 ORGLA09G0106300 ORGLA09G0107000 ORGLA09G0107800 ORGLA09G0108000 ORGLA09G0108800 ORGLA09G0109000 ORGLA09G0109200 ORGLA09G0110000 ORGLA09G0110200 ORGLA09G0111300 ORGLA09G0111900 ORGLA09G0114500 ORGLA09G0115100 ORGLA09G0115200 ORGLA09G0116700 ORGLA09G0116800 ORGLA09G0117300 ORGLA09G0119400 ORGLA09G0119600 ORGLA09G0121000 ORGLA09G0122400 ORGLA09G0123400
ORGLA09G0123700 ORGLA09G0124200 ORGLA09G0125000 ORGLA09G0126200 ORGLA09G0126500 ORGLA09G0127700 ORGLA09G0128800 ORGLA09G0128900 ORGLA09G0129600 ORGLA09G0129800 ORGLA09G0130000 ORGLA09G0130100 ORGLA09G0130300 ORGLA09G0131300 ORGLA09G0132500 ORGLA09G0132700 ORGLA09G0133800 ORGLA09G0133900 ORGLA09G0134200 ORGLA09G0134400 ORGLA09G0134500 ORGLA09G0135800 ORGLA09G0136100 ORGLA09G0136600 ORGLA09G0136900
ORGLA09G0137000 ORGLA09G0138300 ORGLA09G0138400 ORGLA09G0138500 ORGLA09G0139000 ORGLA09G0139200 ORGLA09G0139600 ORGLA09G0141600 ORGLA09G0141900 ORGLA09G0142100 ORGLA09G0142300 ORGLA09G0142800 ORGLA09G0143100 ORGLA09G0143300 ORGLA09G0143700 ORGLA09G0143900 ORGLA09G0144000 ORGLA09G0144800 ORGLA09G0145400 ORGLA09G0148300 ORGLA09G0148400 ORGLA09G0149200 ORGLA09G0149900 ORGLA09G0150800 ORGLA09G0151900
ORGLA09G0152000 ORGLA09G0153500 ORGLA09G0153800 ORGLA09G0154100 ORGLA09G0154300 ORGLA09G0156000 ORGLA09G0157100 ORGLA09G0157500 ORGLA09G0157600 ORGLA09G0157700 ORGLA09G0158100 ORGLA09G0158200 ORGLA09G0159900 ORGLA09G0161000 ORGLA09G0161800 ORGLA09G0162100 ORGLA09G0162300 ORGLA09G0162800 ORGLA09G0163500 ORGLA09G0163600 ORGLA09G0165200 ORGLA09G0166700 ORGLA09G0167900 ORGLA09G0168800 ORGLA09G0169600
ORGLA09G0170900 ORGLA09G0172500 ORGLA09G0173700 ORGLA09G0176400 ORGLA09G0176600 ORGLA09G0176800 ORGLA09G0180900 ORGLA09G0181600 ORGLA09G0184200 ORGLA10G0002000 ORGLA10G0004500 ORGLA10G0006600 ORGLA10G0008000 ORGLA10G0011900 ORGLA10G0016900 ORGLA10G0017600 ORGLA10G0020200 ORGLA10G0021800 ORGLA10G0023100 ORGLA10G0023900 ORGLA10G0024500 ORGLA10G0025600 ORGLA10G0026000 ORGLA10G0027300 ORGLA10G0027400
ORGLA10G0028200 ORGLA10G0028400 ORGLA10G0029900 ORGLA10G0030000 ORGLA10G0030300 ORGLA10G0034800 ORGLA10G0035000 ORGLA10G0037300 ORGLA10G0041900 ORGLA10G0046400 ORGLA10G0047300 ORGLA10G0047500 ORGLA10G0047700 ORGLA10G0049500 ORGLA10G0050400 ORGLA10G0052400 ORGLA10G0054100 ORGLA10G0055600 ORGLA10G0061600 ORGLA10G0067100 ORGLA10G0067600 ORGLA10G0072500 ORGLA10G0072700 ORGLA10G0072800 ORGLA10G0072900
ORGLA10G0075400 ORGLA10G0078900 ORGLA10G0080500 ORGLA10G0081500 ORGLA10G0081900 ORGLA10G0082200 ORGLA10G0082800 ORGLA10G0083000 ORGLA10G0083100 ORGLA10G0083900 ORGLA10G0085300 ORGLA10G0086200 ORGLA10G0087500 ORGLA10G0088100 ORGLA10G0089100 ORGLA10G0089200 ORGLA10G0090300 ORGLA10G0094500 ORGLA10G0094900 ORGLA10G0095100 ORGLA10G0095200 ORGLA10G0097900 ORGLA10G0098100 ORGLA10G0098800 ORGLA10G0099800
ORGLA10G0100500 ORGLA10G0101700 ORGLA10G0107100 ORGLA10G0107200 ORGLA10G0107300 ORGLA10G0107400 ORGLA10G0107800 ORGLA10G0112100 ORGLA10G0112400 ORGLA10G0112600 ORGLA10G0113000 ORGLA10G0113400 ORGLA10G0113500 ORGLA10G0114300 ORGLA10G0114800 ORGLA10G0115500 ORGLA10G0119000 ORGLA10G0120000 ORGLA10G0120100 ORGLA10G0120200 ORGLA10G0123800 ORGLA10G0124600 ORGLA10G0125100 ORGLA10G0126200 ORGLA10G0126300
ORGLA10G0127000 ORGLA10G0127700 ORGLA10G0127900 ORGLA10G0128000 ORGLA10G0128300 ORGLA10G0128800 ORGLA10G0129300 ORGLA10G0129900 ORGLA10G0130100 ORGLA10G0130200 ORGLA10G0131100 ORGLA10G0131400 ORGLA10G0132500 ORGLA10G0132600 ORGLA10G0133100 ORGLA10G0133500 ORGLA10G0136100 ORGLA10G0136300 ORGLA10G0136700 ORGLA10G0137300 ORGLA10G0137400 ORGLA10G0137900 ORGLA10G0138400 ORGLA10G0138600 ORGLA10G0138900
ORGLA10G0139000 ORGLA10G0139700 ORGLA10G0140000 ORGLA10G0140800 ORGLA10G0141000 ORGLA10G0141100 ORGLA10G0141800 ORGLA10G0143700 ORGLA10G0143800 ORGLA10G0143900 ORGLA10G0144200 ORGLA10G0144900 ORGLA10G0145200 ORGLA10G0145400 ORGLA10G0146200 ORGLA10G0146500 ORGLA10G0146700 ORGLA10G0147000 ORGLA10G0148000 ORGLA10G0148400 ORGLA10G0149900 ORGLA10G0150300 ORGLA10G0150700 ORGLA10G0150800 ORGLA10G0152000
ORGLA10G0161700 ORGLA10G0165400 ORGLA10G0167900 ORGLA10G0168200 ORGLA11G0001600 ORGLA11G0002600 ORGLA11G0003800 ORGLA11G0004500 ORGLA11G0004600 ORGLA11G0004900 ORGLA11G0005100 ORGLA11G0006100 ORGLA11G0006200 ORGLA11G0006400 ORGLA11G0008000 ORGLA11G0010700 ORGLA11G0012300 ORGLA11G0012700 ORGLA11G0014300 ORGLA11G0015100 ORGLA11G0015900 ORGLA11G0018000 ORGLA11G0019200 ORGLA11G0019300 ORGLA11G0020400
ORGLA11G0022000 ORGLA11G0022400 ORGLA11G0023000 ORGLA11G0023900 ORGLA11G0028200 ORGLA11G0028400 ORGLA11G0028700 ORGLA11G0029100 ORGLA11G0030400 ORGLA11G0030600 ORGLA11G0031800 ORGLA11G0032000 ORGLA11G0032100 ORGLA11G0032200 ORGLA11G0032700 ORGLA11G0033000 ORGLA11G0033100 ORGLA11G0034400 ORGLA11G0034700 ORGLA11G0034800 ORGLA11G0035000 ORGLA11G0035100 ORGLA11G0035300 ORGLA11G0036500 ORGLA11G0039400
ORGLA11G0040400 ORGLA11G0040500 ORGLA11G0041300 ORGLA11G0042400 ORGLA11G0044700 ORGLA11G0045700 ORGLA11G0046100 ORGLA11G0048000 ORGLA11G0050700 ORGLA11G0050900 ORGLA11G0051600 ORGLA11G0051800 ORGLA11G0051900 ORGLA11G0052200 ORGLA11G0052800 ORGLA11G0055900 ORGLA11G0056000 ORGLA11G0057200 ORGLA11G0058900 ORGLA11G0059400 ORGLA11G0062400 ORGLA11G0062700 ORGLA11G0064000 ORGLA11G0064700 ORGLA11G0068500
ORGLA11G0068900 ORGLA11G0070100 ORGLA11G0070500 ORGLA11G0072900 ORGLA11G0073200 ORGLA11G0073400 ORGLA11G0073900 ORGLA11G0081000 ORGLA11G0082300 ORGLA11G0088800 ORGLA11G0090100 ORGLA11G0094300 ORGLA11G0094700 ORGLA11G0097700 ORGLA11G0098400 ORGLA11G0100100 ORGLA11G0100800 ORGLA11G0105500 ORGLA11G0106700 ORGLA11G0107800 ORGLA11G0107900 ORGLA11G0110400 ORGLA11G0113500 ORGLA11G0114600 ORGLA11G0116300
ORGLA11G0117400 ORGLA11G0117500 ORGLA11G0121400 ORGLA11G0121700 ORGLA11G0122000 ORGLA11G0124900 ORGLA11G0125000 ORGLA11G0128600 ORGLA11G0128900 ORGLA11G0130000 ORGLA11G0130200 ORGLA11G0130900 ORGLA11G0132700 ORGLA11G0133000 ORGLA11G0134600 ORGLA11G0134800 ORGLA11G0135200 ORGLA11G0136700 ORGLA11G0138400 ORGLA11G0139100 ORGLA11G0140100 ORGLA11G0141900 ORGLA11G0142400 ORGLA11G0146400 ORGLA11G0146700
ORGLA11G0146800 ORGLA11G0148300 ORGLA11G0150300 ORGLA11G0150400 ORGLA11G0151200 ORGLA11G0151500 ORGLA11G0152300 ORGLA11G0153800 ORGLA11G0154600 ORGLA11G0155300 ORGLA11G0158400 ORGLA11G0160300 ORGLA11G0161600 ORGLA11G0162200 ORGLA11G0162300 ORGLA11G0164500 ORGLA11G0164700 ORGLA11G0164800 ORGLA11G0165400 ORGLA11G0166400 ORGLA11G0168900 ORGLA11G0169100 ORGLA11G0169300 ORGLA11G0171100 ORGLA11G0171700
ORGLA11G0177500 ORGLA11G0180400 ORGLA11G0181700 ORGLA11G0184900 ORGLA11G0188200 ORGLA11G0189800 ORGLA11G0197200 ORGLA11G0198500 ORGLA11G0206500 ORGLA11G0209600 ORGLA11G0210800 ORGLA11G0212200 ORGLA11G0212800 ORGLA11G0213200 ORGLA11G0213500 ORGLA11G0214900 ORGLA11G0218500 ORGLA11G0220000 ORGLA11G0220100 ORGLA11G0221200 ORGLA11G0221400 ORGLA11G0221500 ORGLA11G0221700 ORGLA12G0000400 ORGLA12G0000800
ORGLA12G0001300 ORGLA12G0001800 ORGLA12G0001900 ORGLA12G0002600 ORGLA12G0003600 ORGLA12G0004300 ORGLA12G0004400 ORGLA12G0005200 ORGLA12G0008200 ORGLA12G0008300 ORGLA12G0009800 ORGLA12G0011800 ORGLA12G0011900 ORGLA12G0012600 ORGLA12G0014800 ORGLA12G0015200 ORGLA12G0016200 ORGLA12G0016400 ORGLA12G0017600 ORGLA12G0017700 ORGLA12G0019500 ORGLA12G0020500 ORGLA12G0020800 ORGLA12G0021300 ORGLA12G0021900
ORGLA12G0023800 ORGLA12G0027000 ORGLA12G0027700 ORGLA12G0028300 ORGLA12G0028800 ORGLA12G0028900 ORGLA12G0029500 ORGLA12G0030100 ORGLA12G0031400 ORGLA12G0032300 ORGLA12G0032800 ORGLA12G0033000 ORGLA12G0033900 ORGLA12G0034300 ORGLA12G0034600 ORGLA12G0035600 ORGLA12G0037300 ORGLA12G0037700 ORGLA12G0038600 ORGLA12G0039100 ORGLA12G0039200 ORGLA12G0039900 ORGLA12G0040100 ORGLA12G0040400 ORGLA12G0041900
ORGLA12G0043700 ORGLA12G0044500 ORGLA12G0045300 ORGLA12G0046500 ORGLA12G0046600 ORGLA12G0047000 ORGLA12G0047100 ORGLA12G0047600 ORGLA12G0047700 ORGLA12G0049800 ORGLA12G0049900 ORGLA12G0050500 ORGLA12G0053300 ORGLA12G0053500 ORGLA12G0054000 ORGLA12G0054800 ORGLA12G0055100 ORGLA12G0056200 ORGLA12G0057100 ORGLA12G0060200 ORGLA12G0063300 ORGLA12G0064900 ORGLA12G0065000 ORGLA12G0065600 ORGLA12G0067700
ORGLA12G0068400 ORGLA12G0071700 ORGLA12G0071900 ORGLA12G0074500 ORGLA12G0074600 ORGLA12G0075000 ORGLA12G0075200 ORGLA12G0075400 ORGLA12G0076000 ORGLA12G0077700 ORGLA12G0078600 ORGLA12G0085800 ORGLA12G0086500 ORGLA12G0086800 ORGLA12G0088700 ORGLA12G0092500 ORGLA12G0096900 ORGLA12G0097100 ORGLA12G0100800 ORGLA12G0101200 ORGLA12G0104100 ORGLA12G0108100 ORGLA12G0109100 ORGLA12G0109400 ORGLA12G0113000
ORGLA12G0113600 ORGLA12G0114100 ORGLA12G0114300 ORGLA12G0114400 ORGLA12G0115100 ORGLA12G0115400 ORGLA12G0115700 ORGLA12G0116300 ORGLA12G0116800 ORGLA12G0116900 ORGLA12G0117000 ORGLA12G0117100 ORGLA12G0118600 ORGLA12G0120300 ORGLA12G0120500 ORGLA12G0120700 ORGLA12G0121000 ORGLA12G0123100 ORGLA12G0123200 ORGLA12G0123400 ORGLA12G0123500 ORGLA12G0124300 ORGLA12G0124400 ORGLA12G0125600 ORGLA12G0125700
ORGLA12G0125800 ORGLA12G0126000 ORGLA12G0126300 ORGLA12G0127800 ORGLA12G0128100 ORGLA12G0129700 ORGLA12G0130700 ORGLA12G0130800 ORGLA12G0132600 ORGLA12G0133800 ORGLA12G0134100 ORGLA12G0135200 ORGLA12G0135300 ORGLA12G0135800 ORGLA12G0135900 ORGLA12G0136000 ORGLA12G0136500 ORGLA12G0137500 ORGLA12G0138000 ORGLA12G0138200 ORGLA12G0138600 ORGLA12G0138900 ORGLA12G0139100 ORGLA12G0139800 ORGLA12G0140800
ORGLA12G0140900 ORGLA12G0141000 ORGLA12G0141800 ORGLA12G0144100 ORGLA12G0144700 ORGLA12G0146600 ORGLA12G0146700 ORGLA12G0147000 ORGLA12G0147400 ORGLA12G0147700 ORGLA12G0148100 ORGLA12G0148200 ORGLA12G0148300 ORGLA12G0148500 ORGLA12G0149600 ORGLA12G0150000 ORGLA12G0150700 ORGLA12G0152800 ORGLA12G0153000 ORGLA12G0154500 ORGLA12G0155900 ORGLA12G0156400 ORGLA12G0156900 ORGLA12G0157400 ORGLA12G0157900
ORGLA12G0158600 ORGLA12G0158900 ORGLA12G0159500 ORGLA12G0160900 ORGLA12G0161300 ORGLA12G0161900 ORGLA12G0162300 ORGLA12G0163200 ORGLA12G0164200 ORGLA12G0164400 ORGLA12G0164700 ORGLA12G0165600 ORGLA12G0165800 ORGLA12G0166400 ORGLA12G0168600 ORGLA12G0170300 ORGLA12G0172900 ORGLA12G0173500 ORGLA12G0173700 ORGLA12G0174800 ORGLA12G0175300 ORGLA12G0175400 ORGLA12G0176100 ORGLA12G0176800 ORGLA12G0178100
ORGLA12G0181900 ORGLA12G0182400 ORGLA12G0183900 ORGLA12G0184200 ORGLA12G0190900 ORGLA12G0192700 ORGLA12G0196400 ORGLA12G0196500 ORGLA12G0196700 ORGLA12G0197200 ORGLA12G0197500 ORGLA12G0198000 ORGLA12G0199700 ORGLA12G0200500 ORGLA12G0201700 ORGLA12G0202200 ORGLA12G0203000 ORGLA12G0203600 ORGLA12G0205100 ORGLA12G0205900 ORGLA12G0206700

Regulon: ORGLA09G0166700 targets
